Organism: Homo sapiens

Components:
COA6 (Cytochrome c oxidase assembly factor 6 homolog, UniProt Q5JTJ3)
C16orf54 (Transmembrane protein C16orf54, UniProt Q6UWD8)
LHFPL4 (LHFPL tetraspan subfamily member 4 protein, UniProt Q7Z7J7)
TCEAL4 (Transcription elongation factor A protein-like 4, UniProt Q96EI5)
RBP7 (Retinoid-binding protein 7, UniProt Q96R05)
FAM204A (Protein FAM204A, UniProt Q9H8W3)

hu.MAP: huMAP3_05906.1
Evidence: machine learning method evidence used in automatic assertion (ECO:0008004)

Complex: Predicted complex C16orf54-COA6-FAM204A-LHFPL4 and others
Complex Portal accession: CPX-22274